Vitamins and Cofactor Biosynthesis in Kitasatospora azatica KCTC 9699
Subsystem of EMBL GEMs Kitasatospora azatica KCTC 9699, a genome-scale metabolic model of Kitasatospora azatica KCTC 9699. It holds 10 reactions and 9 genes.
The model file names no subsystems; reactions are grouped by the subsystem or pathway that their identifiers have in BiGG, VMH, KEGG or MetaCyc, so a group may be only a fragment of its pathway.

1. Acyl Carrier Protein Synthase (ACPS), EC 3.6.1.-
   CoA + H2O → 2 H+ + Pantetheine 4'-phosphate + Adenosine 3',5'-bisphosphate  (cytosol)
   Genes: WP_051971163.1

2. Futalosine synthase (FUTS)
   Chorismate + H+ + IMP + Phosphoenolpyruvate → CO2 + 2 Phosphate + Pyruvate + Futalosine  (cytosol)
   Genes: WP_051971124.1

3. Futalosine hydrolase (FUTH), EC 3.2.2.26
   H2O + Futalosine → Hypoxanthine + De-hypoxanthine futalosine  (cytosol)
   Genes: WP_083977525.1

4. Dehypoxanthinylfutalosine cyclase (DHXFUTC)
   2 S-Adenosyl-L-methionine + 2 Flavodoxin reduced + De-hypoxanthine futalosine → 2 5'-Deoxyadenosine + 2 Flavodoxin semi oxidized + 2 L-Methionine + Cyclic de-hypoxanthine futalosine  (cytosol)
   Genes: WP_035848027.1 or WP_051969963.1

5. 1,4-dihydroxy-6-naphthoate synthase (DHNAS)
   Cyclic de-hypoxanthine futalosine → 1,4-Dihydroxy-2-naphthoate + D-Glyceraldehyde  (cytosol)
   Genes: WP_035846465.1

6. Hydroxymethylpyrimidine kinase (CTP) (HMPK2)
   4-Amino-5-hydroxymethyl-2-methylpyrimidine + CTP → 4-Amino-2-methyl-5-phosphomethylpyrimidine + CDP + H+  (cytosol)
   Genes: WP_035845998.1

7. Hydroxymethylpyrimidine kinase (UTP) (HMPK3)
   4-Amino-5-hydroxymethyl-2-methylpyrimidine + UTP → 4-Amino-2-methyl-5-phosphomethylpyrimidine + H+ + UDP  (cytosol)
   Genes: WP_035845998.1

8. Hydroxymethylpyrimidine kinase (GTP) (HMPK4)
   4-Amino-5-hydroxymethyl-2-methylpyrimidine + GTP → 4-Amino-2-methyl-5-phosphomethylpyrimidine + GDP + H+  (cytosol)
   Genes: WP_035845998.1

9. 2C-methyl-D-erythritol 2,4 cyclodiphosphate dehydratase (MECDPDH4)
   2-C-methyl-D-erythritol 2,4-cyclodiphosphate + H+ + Ferredoxin (reduced form 4:2) → 1-hydroxy-2-methyl-2-(E)-butenyl 4-diphosphate + H2O + Ferredoxin (oxidized form 4:2)  (cytosol)
   Genes: WP_035846252.1

10. Phosphopantothenate-cysteine ligase (PPNCL), EC 6.3.2.5
   D-4'-Phosphopantothenate + CTP + L-Cysteine → N-((R)-4-Phosphopantothenoyl)-L-cysteine + CDP + H+ + Phosphate  (cytosol)
   Genes: WP_035843123.1